# Chromatin organisation > nucleosome remodeling > other chromatin remodeling activities > SMARCAL1-like group > chromatin remodeling factor (SMARCAL1)

Organism: Zostera marina
Source: MapMan bin assignment (PLAZA 5.0)

Genes assigned to this bin (2):
- Zosma04g20990
- Zosma05g03120

Identifier: 12.4.8.4.1
Parent bin: Chromatin organisation > nucleosome remodeling > other chromatin remodeling activities > SMARCAL1-like group
